GDP-alpha-D-mannose biosynthesis in Drosophila mojavensis

Class: Nucleotide-sugar biosynthesis. Proteins placed by automatic annotation (unreviewed entries).

Sub-pathway: alpha-D-mannose 1-phosphate from D-fructose 6-phosphate
Step 1 of 2: mannose-6-phosphate isomerase (EC 5.3.1.8). Genes: Dmoj\GI22736 (Dmoj_GI22736, B4K998)
  D-mannose 6-phosphate = D-fructose 6-phosphate [RHEA:12356]
Step 2 of 2: phosphomannomutase (EC 5.4.2.8). Genes: Dmoj\GI12260 (Dmoj_GI12260, B4L0Q4)
  alpha-D-mannose 1-phosphate = D-mannose 6-phosphate [RHEA:11140]

Not placed at a step:
Other members. Genes: Dmoj\GI10243 (Dmoj_GI10243, B4KCS7)
